Nitrate reduction (assimilation) in Acrocarpospora macrocephala

Class: Nitrogen metabolism. Proteins placed by automatic annotation (unreviewed entries).

Member: assimilatory sulfite reductase (ferredoxin) (EC 1.8.7.1). Genes: nasB (Amac_085670, A0A5M3X1S2)
  hydrogen sulfide + 6 oxidized [2Fe-2S]-[ferredoxin] + 3 H2O = sulfite + 6 reduced [2Fe-2S]-[ferredoxin] + 7 H(+) [RHEA:23132]
